Organism: Paraburkholderia phymatum STM815. Proteins placed by automatic annotation (unreviewed entries).

Member: cytochrome-c oxidase (EC 7.1.1.9). Genes: Bphy_0277 (B2JCA6), Bphy_5490 (B2JP14), Bphy_4793 (B2JRY2)
  4 Fe(II)-[cytochrome c] + O2 + 8 H(+)(in) = 4 Fe(III)-[cytochrome c] + 2 H2O + 4 H(+)(out) [RHEA:11436]

Pathway: oxidative phosphorylation (energy metabolism) in Paraburkholderia phymatum STM815.
